Organism: Cenchrus purpureus
Source: MapMan bin assignment (PLAZA 5.0)

Genes assigned to this bin (3):
- GWHGAORA015991
- GWHGAORA015999
- GWHGAORA058986

MapMan bin: RNA processing > pre-mRNA splicing > U2-type-intron-specific major spliceosome > U2 small nuclear ribonucleoprotein particle (snRNP) > pre-mRNA splicing factor (SPF30)
Identifier: 16.2.1.2.6
Parent bin: RNA processing > pre-mRNA splicing > U2-type-intron-specific major spliceosome > U2 small nuclear ribonucleoprotein particle (snRNP)
